TRNA-queuosine biosynthesis in Arcobacter arenosus

Class: tRNA modification. Proteins placed by automatic annotation (unreviewed entries).

Member: preQ1 synthase (EC 1.7.1.13). Genes: queF (FDK22_05025, A0A5R8Y1M5)
  7-aminomethyl-7-carbaguanine + 2 NADP(+) = 7-cyano-7-carbaguanine + 2 NADPH + 3 H(+) [RHEA:13409]
Member: tRNA-guanosine(34) preQ1 transglycosylase (EC 2.4.2.29). Genes: tgt (FDK22_07955, A0A5R8Y0T8)
  7-aminomethyl-7-carbaguanine + guanosine(34) in tRNA = 7-aminomethyl-7-carbaguanosine(34) in tRNA + guanine [RHEA:24104]
Member: S-adenosylmethionine:tRNA ribosyltransferase-isomerase (EC 2.4.99.17). Genes: queA (FDK22_13375, A0A5R8XYP0)
  7-aminomethyl-7-carbaguanosine(34) in tRNA + S-adenosyl-L-methionine = epoxyqueuosine(34) in tRNA + adenine + L-methionine + 2 H(+) [RHEA:32155]
Member: epoxyqueuosine reductase (EC 1.17.99.6). Genes: queH (FDK22_08930, A0A5R8Y1U3)
  epoxyqueuosine(34) in tRNA + AH2 = queuosine(34) in tRNA + A + H2O [RHEA:32159]
